Tetrahydrofolate interconversion in Petrotoga mobilis SJ95

Class: One-carbon metabolism. Proteins placed by automatic annotation (unreviewed entries).

Member: methylenetetrahydrofolate reductase (NADH) (EC 1.5.1.54); methylenetetrahydrofolate reductase [NAD(P)H] (EC 1.5.1.20). Genes: Pmob_0318 (A9BEZ6)
  (6S)-5-methyl-5,6,7,8-tetrahydrofolate + NAD(+) = (6R)-5,10-methylene-5,6,7,8-tetrahydrofolate + NADH + H(+) [RHEA:19821]
